Organism: Allokutzneria albata. Proteins placed by automatic annotation (unreviewed entries).

Sub-pathway: (S)-allantoin from urate
Step 1 of 3: factor independent urate hydroxylase (EC 1.7.3.3). Genes: SAMN04489726_7590 (A0A1H0D4T9)
  urate + O2 + H2O = 5-hydroxyisourate + H2O2 [RHEA:21368]

Pathway: urate degradation (purine metabolism) in Allokutzneria albata.
